RNA biosynthesis > organelle machinery > transcriptional regulation > transcription factor (mTERF)
Triticum aestivum, MapMan bin assignment (PLAZA 5.0)

Identifier: 15.6.2.2
Parent bin: RNA biosynthesis > organelle machinery > transcriptional regulation

Genes assigned to this bin (313):
LOC123039478, LOC123040437, LOC123042279, LOC123042513, LOC123044419, LOC123044979, LOC123046927, LOC123050169, LOC123052281, LOC123052892, LOC123054766, LOC123055006, LOC123055106, LOC123055646, LOC123060140, LOC123060999, LOC123070856, LOC123072352, LOC123072480, LOC123077145, LOC123080704, LOC123084833, LOC123086321, LOC123086819, LOC123087735,
LOC123088005, LOC123088006, LOC123089246, LOC123091149, LOC123092010, LOC123092780, LOC123093250, LOC123094589, LOC123096153, LOC123096330, LOC123104819, LOC123105169, LOC123105312, LOC123108226, LOC123113104, LOC123113212, LOC123113578, LOC123113723, LOC123114198, LOC123119210, LOC123122629, LOC123123105, LOC123123476, LOC123123684, LOC123124173,
LOC123127510, LOC123127630, LOC123128110, LOC123128358, LOC123128359, LOC123128361, LOC123128668, LOC123129956, LOC123129958, LOC123129959, LOC123130037, LOC123131627, LOC123131628, LOC123131629, LOC123131631, LOC123131633, LOC123131634, LOC123131640, LOC123131647, LOC123131658, LOC123131703, LOC123131704, LOC123131706, LOC123131707, LOC123131710,
LOC123131830, LOC123131871, LOC123131874, LOC123132275, LOC123132432, LOC123132798, LOC123133157, LOC123133158, LOC123133165, LOC123133177, LOC123133229, LOC123133261, LOC123133263, LOC123133526, LOC123135411, LOC123135415, LOC123135416, LOC123135418, LOC123135419, LOC123135423, LOC123135424, LOC123135427, LOC123135429, LOC123135431, LOC123135432,
LOC123135440, LOC123135441, LOC123135447, LOC123135535, LOC123135536, LOC123135537, LOC123135539, LOC123135541, LOC123135543, LOC123135546, LOC123135547, LOC123135561, LOC123135588, LOC123135621, LOC123135622, LOC123135749, LOC123135750, LOC123135752, LOC123135754, LOC123135755, LOC123135762, LOC123135802, LOC123135822, LOC123135825, LOC123137051,
LOC123137393, LOC123137898, LOC123138127, LOC123138211, LOC123138213, LOC123138633, LOC123138644, LOC123138724, LOC123140795, LOC123141481, LOC123142333, LOC123142985, LOC123142986, LOC123142992, LOC123142997, LOC123142999, LOC123143002, LOC123143004, LOC123143007, LOC123143014, LOC123143019, LOC123143020, LOC123143021, LOC123143030, LOC123143031,
LOC123143033, LOC123143034, LOC123143040, LOC123143108, LOC123143110, LOC123143111, LOC123143113, LOC123143114, LOC123143118, LOC123143119, LOC123143140, LOC123143398, LOC123144310, LOC123144741, LOC123145197, LOC123145472, LOC123145473, LOC123145803, LOC123147386, LOC123148657, LOC123149581, LOC123150939, LOC123151356, LOC123151542, LOC123152211,
LOC123157109, LOC123157490, LOC123157755, LOC123159098, LOC123159610, LOC123160711, LOC123161090, LOC123163864, LOC123164617, LOC123164692, LOC123165687, LOC123165780, LOC123166088, LOC123169225, LOC123169237, LOC123169455, LOC123169743, LOC123172734, LOC123180237, LOC123180405, LOC123181959, LOC123181963, LOC123182018, LOC123182481, LOC123182538,
LOC123183218, LOC123183392, LOC123188126, LOC123188781, LOC123190757, LOC123190854, TraesCS1A03G0164800, TraesCS1A03G0650400, TraesCS1A03G1009100, TraesCS1B03G0154300, TraesCS1B03G1078400, TraesCS1B03G1185200, TraesCS2A03G0708600, TraesCS2B03G0297000, TraesCS2B03G1272300, TraesCS2B03G1292700, TraesCS2B03G1546300, TraesCS4D03G0352600, TraesCS4D03G0660400, TraesCS5A03G0605700, TraesCS5A03G1122400, TraesCS5B03G0628800, TraesCS5B03G0948500, TraesCS5D03G0066700, TraesCS5D03G0107200,
TraesCS5D03G0107300, TraesCS5D03G0574900, TraesCS5D03G0991400, TraesCS6A03G0033800, TraesCS6A03G0036100, TraesCS6A03G0036500, TraesCS6A03G0036600, TraesCS6A03G0037200, TraesCS6A03G0038400, TraesCS6A03G0038500, TraesCS6A03G0039300, TraesCS6A03G0043100, TraesCS6A03G0043200, TraesCS6A03G0049200, TraesCS6A03G0055000, TraesCS6A03G0069700, TraesCS6A03G0069900, TraesCS6A03G0070100, TraesCS6A03G0071800, TraesCS6A03G0071900, TraesCS6A03G0072000, TraesCS6A03G0072400, TraesCS6A03G0079100, TraesCS6A03G0149500, TraesCS6A03G0799200,
TraesCS6B03G0052700, TraesCS6B03G0053000, TraesCS6B03G0053200, TraesCS6B03G0054000, TraesCS6B03G0054700, TraesCS6B03G0054800, TraesCS6B03G0056000, TraesCS6B03G0056800, TraesCS6B03G0057200, TraesCS6B03G0057800, TraesCS6B03G0060500, TraesCS6B03G0061100, TraesCS6B03G0103900, TraesCS6B03G0104400, TraesCS6B03G0110200, TraesCS6B03G0114000, TraesCS6B03G0144200, TraesCS6B03G0144600, TraesCS6B03G0181200, TraesCS6B03G0181700, TraesCS6B03G0186900, TraesCS6B03G0212100, TraesCS6B03G0239400, TraesCS6B03G0265400, TraesCS6B03G0944300,
TraesCS6B03G1116800, TraesCS6B03G1117000, TraesCS6B03G1117200, TraesCS6D03G0038300, TraesCS6D03G0038400, TraesCS6D03G0039700, TraesCS6D03G0040300, TraesCS6D03G0040500, TraesCS6D03G0041600, TraesCS6D03G0042000, TraesCS6D03G0042200, TraesCS6D03G0042600, TraesCS6D03G0043700, TraesCS6D03G0044000, TraesCS6D03G0044700, TraesCS6D03G0046200, TraesCS6D03G0046700, TraesCS6D03G0047200, TraesCS6D03G0069400, TraesCS6D03G0069600, TraesCS6D03G0070400, TraesCS6D03G0072500, TraesCS6D03G0072600, TraesCS6D03G0078900, TraesCS6D03G0079000,
TraesCS6D03G0086100, TraesCS6D03G0109900, TraesCS7A03G0425800, TraesCS7A03G0427500, TraesCS7A03G0471600, TraesCS7A03G1118600, TraesCS7B03G0086100, TraesCS7B03G0234500, TraesCS7B03G0236800, TraesCS7B03G0393100, TraesCS7B03G0974600, TraesCS7D03G0549400, TraesCS7D03G0557600
